Organism: Pandoraea sputorum. Proteins placed by automatic annotation (unreviewed entries).

Sub-pathway: CO(2) and NH(3) from urea (urease route)
Step 1 of 1: urease (EC 3.5.1.5). Genes: ureB (SAMEA4530655_00276, A0A239S6R3), ureA (SAMEA4530655_00278, A0A239S6V7), ureC (SAMEA4530655_00275, A0A239S8J3)
  urea + 2 H2O + H(+) = hydrogencarbonate + 2 NH4(+) [RHEA:20557]

Pathway: urea degradation (nitrogen metabolism) in Pandoraea sputorum.
